L-rhamnose degradation in Kineothrix alysoides

Class: Carbohydrate degradation. Proteins placed by automatic annotation (unreviewed entries).

Sub-pathway: glycerone phosphate from L-rhamnose
Step 1 of 3: L-rhamnose isomerase (EC 5.3.1.14). Genes: rhaA (EDD76_107153, A0A4R1QVP6)
  L-rhamnopyranose = L-rhamnulose [RHEA:23160]
Step 3 of 3: rhamnulose-1-phosphate aldolase (EC 4.1.2.19). Genes: rhaD (EDD76_107152, A0A4R1QWD6)
  L-rhamnulose 1-phosphate = (S)-lactaldehyde + dihydroxyacetone phosphate [RHEA:19689]
